A KEGG organism pathway
Organism: Staphylococcus debuckii (Prokaryotes > Bacteria > Bacilli > Staphylococcus)
Genes are placed on KEGG's reference pathway by orthology. The organism may not use every step.

## Reaction sequence 1
1. Acetyl-CoA <=> Acetyl phosphate. Acetyl-CoA + Orthophosphate <=> CoA + Acetyl phosphate (R00230, EC 2.3.1.8). Catalysed by phosphate acetyltransferase: pta (CNQ82_12760).
2. Acetyl phosphate <=> Acetate. ATP + Acetate <=> ADP + Acetyl phosphate (R00315, EC 2.7.2.1). Catalysed by acetate kinase: CNQ82_08385.

## Further reactions
  L-Glutamate => 2-Oxoglutarate. L-Glutamate + NAD+ + H2O <=> 2-Oxoglutarate + Ammonia + NADH + H+ (R00243, EC 1.4.1.2). Catalysed by glutamate dehydrogenase: CNQ82_04580.
  Taurine => 5-L-Glutamyl-taurine. (5-L-Glutamyl)-peptide + Taurine <=> Peptide + 5-L-Glutamyl-taurine (R01687, EC 2.3.2.2). Catalysed by gamma-glutamyltranspeptidase / glutathione hydrolase: CNQ82_02090.
  L-Alanine <=> Pyruvate. L-Alanine + NAD+ + H2O <=> Pyruvate + Ammonia + NADH + H+ (R00396, EC 1.4.1.1). Catalysed by alanine dehydrogenase: ald (CNQ82_08375).

Name of this pathway: Taurine and hypotaurine metabolism - Staphylococcus debuckii
KEGG pathway sdb00430
Class: Metabolism > Metabolism of other amino acids

## Modules complete in this genome
  Phosphate acetyltransferase-acetate kinase pathway, acetyl-CoA => acetate (M00579)
